Organism: Marispirochaeta aestuarii. Proteins placed by automatic annotation (unreviewed entries).

Sub-pathway: iminoaspartate from L-aspartate (dehydrogenase route)
Step 1 of 1: aspartate dehydrogenase (EC 1.4.1.21). Genes: nadX (B4O97_18260, A0A1Y1RTC2)
  L-aspartate + NAD(+) + H2O = oxaloacetate + NH4(+) + NADH + H(+) [RHEA:11788]
  L-aspartate + NADP(+) + H2O = oxaloacetate + NH4(+) + NADPH + H(+) [RHEA:11784]

Sub-pathway: iminoaspartate from L-aspartate (oxidase route)
Step 1 of 1: L-aspartate oxidase (EC 1.4.3.16). Genes: B4O97_03080 (A0A1Y1S108)
  L-aspartate + O2 = iminosuccinate + H2O2 [RHEA:25876]

Sub-pathway: nicotinate D-ribonucleotide from nicotinate
Step 1 of 1: nicotinate phosphoribosyltransferase (EC 6.3.4.21). Genes: B4O97_05385 (A0A1Y1S063)
  5-phospho-alpha-D-ribose 1-diphosphate + nicotinate + ATP + H2O = nicotinate beta-D-ribonucleotide + ADP + phosphate + diphosphate [RHEA:36163]

Sub-pathway: nicotinate D-ribonucleotide from quinolinate
Step 1 of 1: nicotinate-nucleotide diphosphorylase (carboxylating) (EC 2.4.2.19). Genes: B4O97_03085 (A0A1Y1S117)
  nicotinate beta-D-ribonucleotide + CO2 + diphosphate = quinolinate + 5-phospho-alpha-D-ribose 1-diphosphate + 2 H(+) [RHEA:12733]

Sub-pathway: deamido-NAD(+) from nicotinate D-ribonucleotide
Step 1 of 1: nicotinate-nucleotide adenylyltransferase (EC 2.7.7.18). Genes: nadD (B4O97_03110, A0A1Y1S185)
  nicotinate beta-D-ribonucleotide + ATP + H(+) = deamido-NAD(+) + diphosphate [RHEA:22860]

Sub-pathway: NAD(+) from deamido-NAD(+) (L-Gln route)
Step 1 of 1: NAD(+) synthase (glutamine-hydrolyzing) (EC 6.3.5.1). Genes: nadE (B4O97_04780, A0A1Y1S0Q3)
  deamido-NAD(+) + L-glutamine + ATP + H2O = L-glutamate + AMP + diphosphate + NAD(+) + H(+) [RHEA:24384]

Sub-pathway: NAD(+) from deamido-NAD(+) (ammonia route)
Step 1 of 1: NAD(+) synthase (EC 6.3.1.5). Genes: nadE (B4O97_16010, A0A1Y1RUF5)
  deamido-NAD(+) + NH4(+) + ATP = AMP + diphosphate + NAD(+) + H(+) [RHEA:21188]

Not placed at a step:
Other members. Genes: B4O97_17765 (A0A1Y1RTL8)

Pathway: NAD(+) biosynthesis (cofactor biosynthesis) in Marispirochaeta aestuarii.
